One subsystem of 16bestgem Pylaiella littoralis, a genome-scale metabolic model of Pylaiella littoralis: 4 reactions and 11 genes.

1. cystathionine gamma-synthase
   O-succinyl-L-homoserine + L-cysteine <-> L-cystathionine + succinate + H+  (cytosol)
   Genes: (P_littoralis_Contig786_1_2) or (P_littoralis_Contig303_30_2) or (P_littoralis_Contig9_308_1)

2. Beta-cystathionase
   L-cystathionine + H2O -> L-homocysteine + pyruvate + ammonium  (cytosol)
   Genes: (P_littoralis_Contig72_59_1) or (P_littoralis_Contig303_30_2) or (P_littoralis_Contig256_47_6) or (P_littoralis_Contig196_36_1) or (P_littoralis_Contig1455_3_1) or (P_littoralis_Contig9_308_1) or (P_littoralis_Contig624_28_1) or (P_littoralis_Contig10_220_3)

3. 5-methyltetrahydropteroyltri-L-glutamate:L-homocysteine S-methyltransferase
   5-methyltetrahydropteroyl tri-L-glutamate + L-homocysteine -> tetrahydropteroyl tri-L-glutamate + L-methionine  (cytosol)
   Genes: (P_littoralis_Contig69_12_1) or (P_littoralis_Contig146_82_2)

4. 5-Methyltetrahydrofolate:L-homocysteine S-methyltransferase
   a 5-methyltetrahydrofolate + L-homocysteine -> L-methionine + a tetrahydrofolate  (cytosol)
   Genes: (P_littoralis_Contig69_12_1) or (P_littoralis_Contig146_82_2)

Subsystem: L-methionine biosynthesis I